Mycoplasma capricolum subsp. capricolum 90122-C1547
===================================================

Carbohydrate-active enzymes of this genome, by CAZy family (locus or protein name [GenBank protein]).
Taxonomy ID: 40479
Lineage: cellular organisms; Bacteria; Bacillati; Mycoplasmatota; Mollicutes; Mycoplasmatales; Mycoplasmataceae; Mycoplasma; Mycoplasma mycoides group; Mycoplasma capricolum
Glycoside Hydrolases (GH) in 5 proteins; GlycosylTransferases (GT) in 2 proteins; Carbohydrate Esterases (CE) in 1 proteins; Carbohydrate-Binding Modules (CBM) in 2 proteins

GH13
  V2P73_00925 [XWT73859.1]
GH31
  V2P73_00795 [XWT73834.1]
GH65
  V2P73_00920 [XWT73858.1]
GT2
  V2P73_00335 [XWT73743.1]
GTnc
  V2P73_03580 [XWT73549.1]
CE9
  V2P73_01975 (NagA) [XWT74057.1]
CBM34+GH13
  V2P73_00885 [XWT73851.1]
  V2P73_00890 [XWT73852.1]